Lipids in Oceanobacillus rekensis PT 11
Subsystem of EMBL GEMs Oceanobacillus rekensis PT 11, a genome-scale metabolic model of Oceanobacillus rekensis PT 11. It holds 6 reactions and 7 genes.
The model file names no subsystems; reactions are grouped by the subsystem or pathway that their identifiers have in BiGG, VMH, KEGG or MetaCyc, so a group may be only a fragment of its pathway.

1. Acetyl CoA C acyltransferase  decanoyl CoA (ACACT5r_1), EC 2.3.1.16
   Acetyl-CoA + Decanoyl CoA ⇌ 3-Oxododecanoyl-CoA + CoA  (cytosol)
   Genes: WP_087972663.1

2. Acetyl CoA C acyltransferase  dodecanoyl CoA (ACACT6r_1)
   Acetyl-CoA + Dodecanoyl CoA n C120CoA ⇌ 3-Oxotetradecanoyl-CoA + CoA  (cytosol)
   Genes: WP_087972663.1

3. Acyl CoA dehydrogenase  2 methylbutnoyl CoA (ACOAD20), EC 1.3.99.2
   O2 + 2 2-Methylbutanoyl-CoA → 2 H2O + 2 Trans-2-Methylbut-2-enoyl-CoA  (cytosol)
   Genes: WP_087971455.1 or WP_087972121.1 or WP_087972664.1

4. Acyl CoA dehydrogenase  decanoyl CoA (ACOAD4_1), EC 1.1.1, 1.3.99.3
   NAD+ + Decanoyl CoA ⇌ Trans-Dec-2-enoyl-CoA + H+ + NADH  (cytosol)
   Genes: WP_087973658.1 or WP_087973659.1

5. Acyl CoA dehydrogenase  dodecanoyl CoA (ACOAD5_1)
   NAD+ + Dodecanoyl CoA n C120CoA ⇌ H+ + NADH + Trans Dodec 2 enoyl CoA  (cytosol)
   Genes: WP_087973658.1 or WP_087973659.1

6. 3 hydroxyacyl CoA dehydrogenase (HACOADr)
   NAD+ + 3-Hydroxy-2-methylpropanoate → H+ + NADH + S Methylmalonate semialdehyde  (cytosol)
   Genes: WP_087972662.1